Gut microbiome atlas model msp_1422: Glycolysis / Gluconeogenesis
Organism: unclassified Ruminococcaceae (metagenomic species pangenome msp_1422)
14 reactions.
The model file names no subsystems; reactions are grouped by the subsystem or pathway that their identifiers have in BiGG, VMH, KEGG or MetaCyc, so a group may be only a fragment of its pathway.

1. Acetate:CoA ligase (AMP-forming), EC 6.2.1.1
   ATP + CoA + Acetate + H+ -> PPi + AMP + Acetyl-CoA  (cytosol)

2. acetyl-CoA:enzyme N6-(dihydrolipoyl)lysine S-acetyltransferase, EC 2.3.1.12
   Acetyl-CoA + Dihydrolipoamide <-> CoA + S-Acetyldihydrolipoamide  (cytosol)

3. 2-Phospho-D-glycerate hydro-lyase, EC 4.2.1.11
   2-Phospho-D-glycerate <-> H2O + Phosphoenolpyruvate  (cytosol)

4. ATP:pyruvate O2-phosphotransferase, EC 2.7.1.40
   ADP + Phosphoenolpyruvate -> ATP + Pyruvate  (cytosol)

5. pyruvate:thiamin diphosphate acetaldehydetransferase, EC 1.2.4.1, 2.2.1.6, 4.1.1.1
   Pyruvate + TPP + H+ -> CO2 + 2-Hydroxyethyl-ThPP  (cytosol)

6. (S)-Lactate:NAD+ oxidoreductase, EC 1.1.1.27
   NADH + Pyruvate + H+ -> NAD + L-Lactate  (cytosol)

7. pyruvate:ferredoxin 2-oxidoreductase (CoA-acetylating), EC 1.2.7.1
   CoA + Pyruvate + 2 Oxidizedferredoxin -> CO2 + Acetyl-CoA + 2 H+ + 2 Reducedferredoxin  (cytosol)

8. Ethanol:NAD+ oxidoreductase, EC 1.1.1.1, 1.1.1.71
   NAD + Ethanol <-> NADH + H+ + Acetaldehyde  (cytosol)

9. D-Glyceraldehyde-3-phosphate ketol-isomerase, EC 5.3.1.1
   Glyceraldehyde3-phosphate <-> Glycerone-phosphate  (cytosol)

10. D-Glyceraldehyde-3-phosphate:NAD+ oxidoreductase(phosphorylating), EC 1.2.1.12, 1.2.1.13, 1.2.1.59
   NAD + Phosphate + Glyceraldehyde3-phosphate <-> NADH + 1,3-Bisphospho-D-glycerate  (cytosol)

11. ATP:3-phospho-D-glycerate 1-phosphotransferase, EC 2.7.2.3
   ADP + 1,3-Bisphospho-D-glycerate -> ATP + H+ + 3-Phosphoglycerate  (cytosol)

12. 2-Phospho-D-glycerate 2,3-phosphomutase, EC 5.4.2.1, 5.4.2.4
   2-Phospho-D-glycerate <-> 3-Phosphoglycerate  (cytosol)

13. ATP:D-glucose 6-phosphotransferase, EC 2.7.1.1, 2.7.1.2
   ATP + beta-D-Glucose -> ADP + beta-D-Glucose 6-phosphate  (cytosol)

14. beta-D-Glucose 6-phosphate ketol-isomerase, EC 5.3.1.9
   beta-D-Glucose 6-phosphate <-> D-fructose-6-phosphate  (cytosol)